Biotin biosynthesis in Klebsiella terrigena

Class: Cofactor biosynthesis. Proteins placed by automatic annotation (unreviewed entries).

Sub-pathway: 7,8-diaminononanoate from 8-amino-7-oxononanoate (SAM route)
Step 1 of 1: adenosylmethionine--8-amino-7-oxononanoate transaminase (EC 2.6.1.62). Genes: bioA (NCTC9997_04431, A0A7Z8ZE17)
  (8S)-8-amino-7-oxononanoate + S-adenosyl-L-methionine = S-adenosyl-4-methylsulfanyl-2-oxobutanoate + (7R,8S)-7,8-diammoniononanoate [RHEA:16861]

Sub-pathway: biotin from 7,8-diaminononanoate
Step 1 of 2: dethiobiotin synthase (EC 6.3.3.3). Genes: bioD1_2 (NCTC9997_04427, A0A485B5Y2), bioD1_1 (NCTC9997_02951, A0A7Z8ZAN9)
  (7R,8S)-7,8-diammoniononanoate + CO2 + ATP = (4R,5S)-dethiobiotin + ADP + phosphate + 3 H(+) [RHEA:15805]
Step 2 of 2: biotin synthase (EC 2.8.1.6). Genes: bioB (NCTC9997_04430, A0A7Z8ZCN8)
  (4R,5S)-dethiobiotin + (sulfur carrier)-SH + 2 reduced [2Fe-2S]-[ferredoxin] + 2 S-adenosyl-L-methionine = (sulfur carrier)-H + biotin + 2 5'-deoxyadenosine + 2 L-methionine + 2 oxidized [2Fe-2S]-[ferredoxin] [RHEA:22060]

Not placed at a step:
Member: enoyl-[acyl-carrier-protein] reductase (NADH) (EC 1.3.1.9). Genes: fabI (NCTC9997_03704, A0A485BDY1)
  a 2,3-saturated acyl-[ACP] + NAD(+) = a (2E)-enoyl-[ACP] + NADH + H(+) [RHEA:10240]
Member: 8-amino-7-oxononanoate synthase (EC 2.3.1.47). Genes: bioF (NCTC9997_04429, A0A7Z8ZED3)
  6-carboxyhexanoyl-[ACP] + L-alanine + H(+) = (8S)-8-amino-7-oxononanoate + holo-[ACP] + CO2 [RHEA:42288]
Member: pimeloyl-[acyl-carrier protein] methyl ester esterase (EC 3.1.1.85). Genes: bioH (NCTC9997_00664, A0A485CPA2)
  6-carboxyhexanoyl-[ACP] methyl ester + H2O = 6-carboxyhexanoyl-[ACP] + methanol + H(+) [RHEA:42700]
